KDO(2)-lipid A biosynthesis in Pseudomonas spelaei

Class: Glycolipid biosynthesis. Proteins placed by automatic annotation (unreviewed entries).

Sub-pathway: KDO(2)-lipid A from CMP-3-deoxy-D-manno-octulosonate and lipid IV(A)
Step 3 of 4: Kdo2-lipid IVA acyltransferase (EC 2.3.1.241). Genes: lpxL (GNF76_24775, A0A6I3WGZ5)
  an alpha-Kdo-(2->4)-alpha-Kdo-(2->6)-lipid IVA + a fatty acyl-[ACP] = an alpha-Kdo-(2->4)-alpha-Kdo-(2->6)-(acyl)-lipid IVA + holo-[ACP] [RHEA:69396]

Not placed at a step:
Other members. Genes: acpP (GNF76_10870, A0A6I3W2S3)
